L-leucine biosynthesis in Candidatus Galacturonatibacter soehngenii

Class: Amino-acid biosynthesis. Proteins placed by automatic annotation (unreviewed entries).

Sub-pathway: L-leucine from 3-methyl-2-oxobutanoate
Step 1 of 4: 2-isopropylmalate synthase (EC 2.3.3.13). Genes: leuA (F7O84_18040, A0A7V7QHH5), leuA (F7O84_01680, A0A7V7UDA1)
  3-methyl-2-oxobutanoate + acetyl-CoA + H2O = (2S)-2-isopropylmalate + CoA + H(+) [RHEA:21524]
Step 2 of 4: 3-isopropylmalate dehydratase (EC 4.2.1.33). Genes: leuD (F7O84_03660, A0A7V7QLQ1), leuC (F7O84_03655, A0A7V7QM93)
  (2R,3S)-3-isopropylmalate = (2S)-2-isopropylmalate [RHEA:32287]
Step 3 of 4: 3-isopropylmalate dehydrogenase (EC 1.1.1.85). Genes: leuB (F7O84_06355, A0A7V7QNH4)
  (2R,3S)-3-isopropylmalate + NAD(+) = 4-methyl-2-oxopentanoate + CO2 + NADH [RHEA:32271]
Step 4 of 4: branched-chain-amino-acid transaminase (EC 2.6.1.42). Genes: F7O84_01615 (A0A7V7QNR3)
  L-valine + 2-oxoglutarate = 3-methyl-2-oxobutanoate + L-glutamate [RHEA:24813]
  L-isoleucine + 2-oxoglutarate = (S)-3-methyl-2-oxopentanoate + L-glutamate [RHEA:24801]
  L-leucine + 2-oxoglutarate = 4-methyl-2-oxopentanoate + L-glutamate [RHEA:18321]
